Limonene and pinene degradation - Frankia alni
KEGG pathway fal00903
Organism: Frankia alni (Prokaryotes > Bacteria > Actinomycetota > Frankia)
The steps and any description are KEGG's general ones. This genome's genes are matched to them by orthology.
Class: Metabolism > Metabolism of terpenoids and polyketides

## Reactions
Perillyl aldehyde => Perillic acid. Perillyl aldehyde + H2O + NAD+ <=> Perillic acid + NADH + H+ (R06366, EC 1.2.1.3). Catalysed by aldehyde dehydrogenase (NAD+): FRAAL0315, FRAAL1388, FRAAL2632, FRAAL2896, aldH (FRAAL3375), FRAAL3552, FRAAL4114, FRAAL4196, FRAAL4757, FRAAL5273.
Limonene-1,2-epoxide => Limonene-1,2-diol. Limonene-1,2-epoxide + H2O <=> Limonene-1,2-diol (R05784, EC 3.3.2.8). Catalysed by limonene-1,2-epoxide hydrolase: FRAAL3429, FRAAL5491.
(4S)-Limonene-1,2-epoxide => (1R,2R,4S)-Limonene-1,2-diol. (4S)-Limonene-1,2-epoxide + H2O <=> (1R,2R,4S)-Limonene-1,2-diol (R09387, EC 3.3.2.8). Catalysed by limonene-1,2-epoxide hydrolase: FRAAL3429, FRAAL5491.
